L-leucine biosynthesis in Saccharibacillus brassicae

Class: Amino-acid biosynthesis. Proteins placed by automatic annotation (unreviewed entries).

Sub-pathway: L-leucine from 3-methyl-2-oxobutanoate
Step 1 of 4: 2-isopropylmalate synthase (EC 2.3.3.13). Genes: leuA (FFV09_17470, A0A4Y6UXK3)
  3-methyl-2-oxobutanoate + acetyl-CoA + H2O = (2S)-2-isopropylmalate + CoA + H(+) [RHEA:21524]
Step 2 of 4: 3-isopropylmalate dehydratase (EC 4.2.1.33). Genes: leuD (FFV09_00470, A0A4Y6URS1), leuC (FFV09_00475, A0A4Y6USX9)
  (2R,3S)-3-isopropylmalate = (2S)-2-isopropylmalate [RHEA:32287]
Step 3 of 4: 3-isopropylmalate dehydrogenase (EC 1.1.1.85). Genes: leuB (FFV09_17480, A0A4Y6UZB6)
  (2R,3S)-3-isopropylmalate + NAD(+) = 4-methyl-2-oxopentanoate + CO2 + NADH [RHEA:32271]
Step 4 of 4: branched-chain-amino-acid transaminase (EC 2.6.1.42). Genes: FFV09_11380 (A0A4Y6UYT5)
  L-leucine + 2-oxoglutarate = 4-methyl-2-oxopentanoate + L-glutamate [RHEA:18321]
  L-isoleucine + 2-oxoglutarate = (S)-3-methyl-2-oxopentanoate + L-glutamate [RHEA:24801]
  L-valine + 2-oxoglutarate = 3-methyl-2-oxobutanoate + L-glutamate [RHEA:24813]
